A KEGG organism pathway
Organism: Peribacillus psychrosaccharolyticus (Prokaryotes > Bacteria > Bacilli > Peribacillus)
Projected from a reference pathway through KEGG orthologs, so not all of it need apply to this organism.

Genes:
fliE (I6J18_06625): flagellar hook-basal body complex protein FliE [K02408]
fliF (I6J18_06620): flagellar M-ring protein FliF [K02409]
fliG (I6J18_06615): flagellar motor switch protein FliG [K02410]
fliH (I6J18_06610): flagellar assembly protein FliH [K02411]
fliI (I6J18_06605): flagellar protein export ATPase FliI [K02412; EC 7.4.2.8]
fliJ (I6J18_06600): flagellar biosynthesis chaperone FliJ [K02413]
I6J18_06590: flagellar hook-length control protein FliK [K02414]
fliL (I6J18_06565): flagellar basal body-associated protein FliL [K02415]
fliM (I6J18_06560): flagellar motor switch protein FliM [K02416]
fliY (I6J18_06555): flagellar motor switch phosphatase FliY [K02417]
I6J18_06545: flagellar biosynthetic protein FliO [K02418]
fliP (I6J18_06540): flagellar type III secretion system pore protein FliP [K02419]
fliQ (I6J18_06535): flagellar biosynthesis protein FliQ [K02420]
fliR (I6J18_06530): flagellar type III secretion system protein FliR [K02421]
flhA (I6J18_06520): flagellar biosynthesis protein FlhA [K02400]
flhB (I6J18_06525): flagellar biosynthesis protein FlhB [K02401]
flgB (I6J18_06635): flagellar basal body rod protein FlgB [K02387]
flgC (I6J18_06630): flagellar basal body rod protein FlgC [K02388]
flgD (I6J18_06585): flagellar hook assembly protein FlgD [K02389]
flgG (I6J18_06575): flagellar basal body rod protein FlgG [K02390]
I6J18_15745: flagellar hook-basal body protein [K02391]
I6J18_15750: flagellar hook-basal body protein [K02392]
flgK (I6J18_16085): flagellar hook-associated protein FlgK [K02396]
flgL (I6J18_16090): flagellar hook-associated protein FlgL [K02397]
I6J18_16110: flagellin [K02406]
I6J18_16155: flagellin [K02406]
I6J18_16170: flagellar hook-associated protein 2 [K02407]
fliS (I6J18_16150): flagellar export chaperone FliS [K02422]
fliS (I6J18_16175): flagellar export chaperone FliS [K02422]
I6J18_16180: flagellar protein FliT [K02423]
motA (I6J18_11375): flagellar motor stator protein MotA [K02556]
motB (I6J18_11370): flagellar motor protein MotB [K02557]
flgM (I6J18_16075): flagellar biosynthesis anti-sigma factor FlgM [K02398]
I6J18_05840: amino acid ABC transporter substrate-binding protein [K02424]
rpoD (I6J18_20455): RNA polymerase sigma factor RpoD [K03086]
rpoN (I6J18_16450): RNA polymerase factor sigma-54 [K03092]
I6J18_06480: FliA/WhiG family RNA polymerase sigma factor [K02405]

Name of this pathway: Flagellar assembly - Peribacillus psychrosaccharolyticus
KEGG pathway ppsr02040
Class: Cellular Processes > Cell motility
